IMP biosynthesis via de novo pathway in Hymenobacter daecheongensis DSM 21074

Class: Purine metabolism. Proteins placed by automatic annotation (unreviewed entries).

Sub-pathway: 5-amino-1-(5-phospho-D-ribosyl)imidazole from N(2)-formyl-N(1)-(5-phospho-D-ribosyl)glycinamide
Step 1 of 2: phosphoribosylformylglycinamidine synthase (EC 6.3.5.3). Genes: purL (SAMN02745146_3632, A0A1M6L613)
  N(2)-formyl-N(1)-(5-phospho-beta-D-ribosyl)glycinamide + L-glutamine + ATP + H2O = 2-formamido-N(1)-(5-O-phospho-beta-D-ribosyl)acetamidine + L-glutamate + ADP + phosphate + H(+) [RHEA:17129]
Step 2 of 2: phosphoribosylformylglycinamidine cyclo-ligase (EC 6.3.3.1). Genes: SAMN02745146_3626 (A0A1M6L532)
  2-formamido-N(1)-(5-O-phospho-beta-D-ribosyl)acetamidine + ATP = 5-amino-1-(5-phospho-beta-D-ribosyl)imidazole + ADP + phosphate + H(+) [RHEA:23032]

Sub-pathway: 5-amino-1-(5-phospho-D-ribosyl)imidazole-4-carboxylate from 5-amino-1-(5-phospho-D-ribosyl)imidazole (N5-CAIR route)
Step 2 of 2: 5-(carboxyamino)imidazole ribonucleotide mutase (EC 5.4.99.18). Genes: purE (SAMN02745146_0059, A0A1M6LUJ1)
  5-carboxyamino-1-(5-phospho-D-ribosyl)imidazole + H(+) = 5-amino-1-(5-phospho-D-ribosyl)imidazole-4-carboxylate [RHEA:13193]

Sub-pathway: 5-amino-1-(5-phospho-D-ribosyl)imidazole-4-carboxamide from 5-amino-1-(5-phospho-D-ribosyl)imidazole-4-carboxylate
Step 1 of 2: phosphoribosylaminoimidazolesuccinocarboxamide synthase (EC 6.3.2.6). Genes: purC (SAMN02745146_3630, A0A1M6L5F7)
  5-amino-1-(5-phospho-D-ribosyl)imidazole-4-carboxylate + L-aspartate + ATP = (2S)-2-[5-amino-1-(5-phospho-beta-D-ribosyl)imidazole-4-carboxamido]succinate + ADP + phosphate + 2 H(+) [RHEA:22628]
Step 2 of 2: adenylosuccinate lyase (EC 4.3.2.2). Genes: SAMN02745146_3604 (A0A1M6KY22)
  (2S)-2-[5-amino-1-(5-phospho-beta-D-ribosyl)imidazole-4-carboxamido]succinate = 5-amino-1-(5-phospho-beta-D-ribosyl)imidazole-4-carboxamide + fumarate [RHEA:23920]
  N(6)-(1,2-dicarboxyethyl)-AMP = fumarate + AMP [RHEA:16853]

Sub-pathway: IMP from 5-formamido-1-(5-phospho-D-ribosyl)imidazole-4-carboxamide
Step 1 of 1: IMP cyclohydrolase (EC 3.5.4.10); phosphoribosylaminoimidazolecarboxamide formyltransferase (EC 2.1.2.3). Genes: purH (SAMN02745146_0313, A0A1M6MKD8)
  IMP + H2O = 5-formamido-1-(5-phospho-D-ribosyl)imidazole-4-carboxamide [RHEA:18445]
  (6R)-10-formyltetrahydrofolate + 5-amino-1-(5-phospho-beta-D-ribosyl)imidazole-4-carboxamide = 5-formamido-1-(5-phospho-D-ribosyl)imidazole-4-carboxamide + (6S)-5,6,7,8-tetrahydrofolate [RHEA:22192]

Sub-pathway: N(1)-(5-phospho-D-ribosyl)glycinamide from 5-phospho-alpha-D-ribose 1-diphosphate
Step 1 of 2: amidophosphoribosyltransferase (EC 2.4.2.14). Genes: purF (SAMN02745146_3627, A0A1M6L557)
  5-phospho-beta-D-ribosylamine + L-glutamate + diphosphate = 5-phospho-alpha-D-ribose 1-diphosphate + L-glutamine + H2O [RHEA:14905]
Step 2 of 2: phosphoribosylamine--glycine ligase (EC 6.3.4.13). Genes: purD (SAMN02745146_3629, A0A1M6L5A2)
  5-phospho-beta-D-ribosylamine + glycine + ATP = N(1)-(5-phospho-beta-D-ribosyl)glycinamide + ADP + phosphate + H(+) [RHEA:17453]
